A KEGG organism pathway
Organism: Strigops habroptila (Kakapo) (Eukaryotes > Animals > Birds > Psittaciformes)
Derived from the reference map by orthology, which does not show that the pathway is active here.

[Interactions and regulation (reference wiring, genes placed by orthology)]
* Key: -> activation, -| inhibition, => induced expression, =| repressed expression, --- binding, -+- dissociation, ..> indirect effect, -/- lost interaction, ... state change.
* SEC13/SEC31B/SEC31A --- SEC23A group (SEC23A, SEC24D, SEC24C, SEC24B, SEC24A, 115613998 [SEC23]); SAR1A/SAR1B
* PREB -> SAR1A/SAR1B
* ERO1A/ERO1B -> P4HB group (P4HB, PDIA4, PDIA6, ERP29, TXNDC5)
* BCAP31 --- the complex of SSR1/SSR2/SSR4 + SEC61A2 group (SEC61A2, SEC61A1, SEC61B, SEC61G)
* SVIP -| UBXN4 group (UBXN4, UBXN2A, UBXN6, NSFL1C); NPLOC4
* SVIP --- VCP/115601764 [VCP]
* UBXN4 group --- VCP/115601764 [VCP]
* NPLOC4 --- VCP/115601764 [VCP]; UFD1
* EIF2AK3 phosphorylates EIF2S1
* EIF2AK3 -> NFE2L2
* EIF2S1 -> ATF4
* ATF4 -> DDIT3
* DDIT3 -| BCL2
* NFE2L2 -> DDIT3
* WFS1 -| ATF6
* ATF6 -> DDIT3
* ERN2/ERN1 -> TRAF2; XBP1
* TRAF2 -> MAP3K5
* MAP3K5 -> MAP2K7
* MAP2K7 -> MAPK8/MAPK10/MAPK9
* XBP1 -> DDIT3
* BCL2 -| BAX/BAK1
* BAX/BAK1 -> CAPN1/CAPN11/115613876 [CAPN2]

[Genes]
* OST4 (115609298): dolichyl-diphosphooligosaccharide---protein glycosyltransferase subunit 4 [K00730]
* MAN1A2 (115601663): mannosyl-oligosaccharide alpha-1,2-mannosidase [K01230; EC 3.2.1.113]
* MAN1A1 (115610075): mannosyl-oligosaccharide alpha-1,2-mannosidase [K01230; EC 3.2.1.113]
* MAN1C1 (115616186): mannosyl-oligosaccharide alpha-1,2-mannosidase [K01230; EC 3.2.1.113]
* CAPN1 (115603498): calpain-1 [K01367; EC 3.4.22.52]
* CAPN11 (115613431): calpain-1 [K01367; EC 3.4.22.52]
* NGLY1 (115619712): peptide-N4-(N-acetyl-beta-glucosaminyl)asparagine amidase [K01456; EC 3.5.1.52]
* BAX (115602910): apoptosis regulator BAX [K02159]
* BCL2 (115615414): apoptosis regulator Bcl-2 [K02161]
* SKP1 (115615908): S-phase kinase-associated protein 1 [K03094]
* TRAF2 (115616900): TNF receptor-associated factor 2 isoform X1 [K03173; EC 2.3.2.27]
* EIF2S1 (115606298): eukaryotic translation initiation factor 2 subunit 1 [K03237]
* HSPA8 (115616249): heat shock cognate 71 kDa protein [K03283]
* CUL1 (115617747): cullin 1 [K03347]
* 115613876: calpain-2 [K03853; EC 3.4.22.53]
* RBX1 (115605825): E3 ubiquitin-protein ligase RBX1 [K03868; EC 2.3.2.32]
* HSP90AA1 (115607573): heat shock protein HSP 90-alpha [K04079]
* HSP90AB1 (115613648): heat shock protein HSP 90-beta isoform X1 [K04079]
* ATF4 (115605443): cyclic AMP-dependent transcription factor ATF-4 [K04374]
* MAP3K5 (115609559): mitogen-activated protein kinase kinase kinase 5 [K04426; EC 2.7.11.25]
* MAP2K7 (115603011): dual specificity mitogen-activated protein kinase kinase 7 isoform X1 [K04431; EC 2.7.12.2]
* MAPK8 (115608097): mitogen-activated protein kinase 8 isoform X1 [K04440; EC 2.7.11.24]
* MAPK10 (115610508): mitogen-activated protein kinase 10 isoform X1 [K04440; EC 2.7.11.24]
* MAPK9 (115615620): mitogen-activated protein kinase 9 isoform X1 [K04440; EC 2.7.11.24]
* DDIT3 (115618764): DNA damage-inducible transcript 3 protein isoform X1 [K04452]
* UBQLN1 (115601266): ubiquilin [K04523]
* UBQLN4 (115602601): ubiquilin [K04523]
* 115619183: ubiquilin [K04523]
* UBE2J2 (115617365): ubiquitin-conjugating enzyme E2 J2 [K04554; EC 2.3.2.23]
* UBE2G2 (115611255): ubiquitin-conjugating enzyme E2 G2 [K04555; EC 2.3.2.23]
* PRKN (115613649): E3 ubiquitin-protein ligase parkin [K04556; EC 2.3.2.31]
* SSR4 (115602857): translocon-associated protein subunit delta [K04571]
* GANAB (115614546): mannosyl-oligosaccharide alpha-1,3-glucosidase [K05546; EC 3.2.1.207]
* NFE2L2 (115608154): nuclear factor erythroid 2-related factor 2 isoform X1 [K05638]
* UBE2D1 (115608621): ubiquitin-conjugating enzyme E2 D [K06689; EC 2.3.2.23]
* UBE2D3 (115610515): ubiquitin-conjugating enzyme E2 D [K06689; EC 2.3.2.23]
* UBE2D2 (115615636): ubiquitin-conjugating enzyme E2 D [K06689; EC 2.3.2.23]
* STT3B (115615533): dolichyl-diphosphooligosaccharide--protein glycosyltransferase subunit STT3B isoform X1 [K07151; EC 2.4.99.18]
* STT3A (115616323): dolichyl-diphosphooligosaccharide--protein glycosyltransferase subunit STT3A [K07151; EC 2.4.99.18]
* SEC61G (115604132): protein transport protein SEC61 subunit gamma and related proteins [K07342]
* MBTPS2 (115603762): S2P endopeptidase [K07765; EC 3.4.24.85]
* SAR1A (115608605): GTP-binding protein SAR1 [K07953; EC 3.6.5.-]
* SAR1B (115615809): GTP-binding protein SAR1 [K07953; EC 3.6.5.-]
* CANX (115616159): calnexin [K08054]
* PDIA3 (115612924): protein disulfide-isomerase A3 [K08056; EC 5.3.4.1]
* CALR (115603437): calreticulin [K08057]
* CALR3 (115618102): calreticulin [K08057]
* PRKCSH (115603393): protein kinase C substrate 80K-H [K08288]
* MBTPS1 (115619656): membrane-bound transcription factor site-1 protease [K08653; EC 3.4.21.112]
* ERN2 (115606787): serine\/threonine-protein kinase\/endoribonuclease IRE2 isoform X1 [K08852; EC 2.7.11.1, 3.1.26.-]
* ERN1 (115616706): serine\/threonine-protein kinase\/endoribonuclease IRE1 isoform X1 [K08852; EC 2.7.11.1, 3.1.26.-]
* EIF2AK3 (115610669): eukaryotic translation initiation factor 2-alpha kinase 3 isoform X1 [K08860; EC 2.7.11.1]
* XBP1 (115614790): LOW QUALITY PROTEIN: X-box-binding protein 1 [K09027]
* ATF6 (115612351): cyclic AMP-dependent transcription factor ATF-6 alpha isoform X1 [K09054]
* SEC61B (115604830): protein transport protein SEC61 subunit beta [K09481]
* HSPH1 (115604189): heat shock protein 110kDa [K09485]
* HSPA4L (115605848): heat shock protein 110kDa [K09485]
* HYOU1 (115616415): hypoxia up-regulated 1 [K09486]
* HSP90B1 (115605149): endoplasmin isoform X1 [K09487]
* HSPA5 (115617154): endoplasmic reticulum chaperone BiP isoform X1 [K09490; EC 5.6.1.10]
* DNAJA1 (115601389): DnaJ homolog subfamily A member 1 [K09502]
* 115602785: DnaJ homolog subfamily A member 1 [K09502]
* DNAJA2 (115619465): dnaJ homolog subfamily A member 2 [K09503]
* DNAJB2 (115608295): DnaJ homolog subfamily B member 2 [K09508]
* 115608059: DnaJ homolog subfamily B member 11 [K09517]
* DNAJB11 (115611567): DnaJ homolog subfamily B member 11 [K09517]
* DNAJB12 (115608602): DnaJ homolog subfamily B member 12 [K09518]
* DNAJC1 (115608822): DnaJ homolog subfamily C member 1 [K09521]
* DNAJC3 (115604609): dnaJ homolog subfamily C member 3 isoform X1 [K09523]
* DNAJC5G (115609302): DnaJ homolog subfamily C member 5 [K09525]
* DNAJC5B (115611976): DnaJ homolog subfamily C member 5 [K09525]
* DNAJC5 (115615062): DnaJ homolog subfamily C member 5 [K09525]
* DNAJC10 (115608745): DnaJ homolog subfamily C member 10 [K09530; EC 1.8.4.-]
* SEC63 (115609274): translocation protein SEC63 [K09540]
* CRYAA (115603890): crystallin, alpha A [K09541]
* CRYAB (115616303): alpha-crystallin B chain [K09542]
* BAG1 (115617987): BCL2-associated athanogene 1 [K09555]
* BAG2 (115609744): BCL2-associated athanogene 2 [K09556]
* STUB1 (115606349): STIP1 homology and U-box containing protein 1 [K09561; EC 2.3.2.27]
* P4HB (115616586): protein disulfide-isomerase [K09580; EC 5.3.4.1]
* PDIA4 (115610289): protein disulfide-isomerase A4 [K09582; EC 5.3.4.1]
* PDIA6 (115609498): protein disulfide-isomerase A6 [K09584; EC 5.3.4.1]
* ERP29 (115614764): endoplasmic reticulum protein 29 [K09586]
* LMAN1 (115603173): lectin, mannose-binding 1 [K10080]
* LMAN2 (115616077): lectin, mannose-binding 2 [K10082]
* EDEM1 (115614481): ER degradation enhancer, mannosidase alpha-like 1 [K10084]
* 115615320: ER degradation enhancer, mannosidase alpha-like 2 [K10085]
* EDEM3 (115612035): ER degradation enhancer, mannosidase alpha-like 3 [K10086]
* OS9 (115618745): protein OS-9 [K10088]
* FBXO2 (115617318): F-box protein 2 [K10099]
* 115617317: F-box protein 6 [K10100]
* UBE2G1 (115603138): ubiquitin-conjugating enzyme E2 G1 [K10575; EC 2.3.2.23]
* UBE2J1 (115609666): ubiquitin-conjugating enzyme E2 J1 [K10578; EC 2.3.2.23]
* UBE4B (115617390): ubiquitin conjugation factor E4 B [K10597; EC 2.3.2.27]
* SYVN1 (115603503): E3 ubiquitin-protein ligase synoviolin [K10601; EC 2.3.2.27]
* 115618943: E3 ubiquitin-protein ligase AMFR [K10636; EC 2.3.2.36]
* AMFR (115619861): E3 ubiquitin-protein ligase AMFR [K10636; EC 2.3.2.36]
* MARCHF6 (115607530): E3 ubiquitin-protein ligase MARCH6 [K10661; EC 2.3.2.27]
* RNF185 (115614106): E3 ubiquitin-protein ligase RNF5/185 [K10666; EC 2.3.2.27]
* 115603438: UV excision repair protein RAD23 [K10839]
* RAD23B (115619846): UV excision repair protein RAD23 [K10839]
* ERO1A (115607492): ERO1-like protein alpha [K10950; EC 1.8.4.-]
* SEC61A2 (115605679): protein transport protein SEC61 subunit alpha [K10956]
* SEC61A1 (115614265): protein transport protein SEC61 subunit alpha [K10956]
* ERO1B (115613618): ERO1-like protein beta [K10976; EC 1.8.4.-]
* DERL1 (115605562): Derlin-1 [K11519]
* UGGT2 (115604608): UDP-glucose:glycoprotein glucosyltransferase 2 isoform X1 [K11718; EC 2.4.1.-]
* UGGT1 (115612079): UDP-glucose:glycoprotein glucosyltransferase 1 isoform X1 [K11718; EC 2.4.1.-]
* ATXN3 (115606241): ataxin-3 [K11863; EC 3.4.22.-]
* SEC62 (115612318): translocation protein SEC62 [K12275]
* RPN1 (115614347): dolichyl-diphosphooligosaccharide---protein glycosyltransferase subunit 1 (ribophorin I) [K12666]
* RPN2 (115615141): dolichyl-diphosphooligosaccharide---protein glycosyltransferase subunit 2 (ribophorin II) [K12667]
* DAD1 (115617713): dolichyl-diphosphooligosaccharide---protein glycosyltransferase subunit DAD1/OST2 [K12668]
* DDOST (115617444): dolichyl-diphosphooligosaccharide---protein glycosyltransferase subunit DDOST/WBP1 [K12670]
* SSR1 (115614287): translocon-associated protein subunit alpha [K13249]
* SSR2 (115602591): translocon-associated protein subunit beta [K13250]
* VCP (115601058): transitional endoplasmic reticulum ATPase [K13525]
* 115601764: transitional endoplasmic reticulum ATPase [K13525]
* YOD1 (115602418): ubiquitin thioesterase OTU1 [K13719; EC 3.1.2.-]
* TXNDC5 (115605135): thioredoxin domain-containing protein 5 [K13984; EC 5.3.4.1]
* DERL2 (115602019): Derlin-2/3 [K13989]
* DERL3 (115614058): Derlin-2/3 [K13989]
* CKAP4 (115605075): cytoskeleton-associated protein 4 [K13999]
* RRBP1 (115614003): ribosome-binding protein 1 [K14000]
* SIL1 (115616103): nucleotide exchange factor SIL1 isoform X1 [K14001]
* PREB (115610134): prolactin regulatory element-binding protein [K14003]
* SEC13 (115614218): protein SEC13 homolog [K14004]
* SEC31B (115607906): protein transport protein SEC31 [K14005]
* SEC31A (115610202): protein transport protein SEC31 [K14005]
* SEC23A (115606061): protein transport protein SEC23 [K14006]
* 115613998: protein transport protein SEC23 [K14006]
* SEC24D (115605930): protein transport protein SEC24 [K14007]
* SEC24C (115608037): protein transport protein SEC24 [K14007]
* SEC24B (115610380): protein transport protein SEC24 [K14007]
* SEC24A (115615806): protein transport protein SEC24 [K14007]
* ERLEC1 (115609636): endoplasmic reticulum lectin 1 [K14008]
* BCAP31 (115614629): B-cell receptor-associated protein 31 [K14009]
* TRAM1 (115605344): translocating chain-associated membrane protein 1 [K14010]
* 115615291: translocating chain-associated membrane protein 1 [K14010]
* UBXN6 (115618115): UBX domain-containing protein 6 [K14011]
* NSFL1C (115615204): UBX domain-containing protein 1 [K14012]
* SVIP (115606234): small VCP/p97-interacting protein [K14014]
* NPLOC4 (115616747): nuclear protein localization protein 4 [K14015]
* UFD1 (115614620): ubiquitin fusion degradation protein 1 [K14016]
* PLAA (115619689): phospholipase A-2-activating protein [K14018]
* WFS1 (115610700): wolfamin [K14020]
* BAK1 (115602411): bcl-2 homologous antagonist/killer [K14021]
* SELENOS (115612809): selenoprotein S [K14025]
* SEL1L (115606326): SEL1 protein [K14026]
* HERPUD1 (115600842): homocysteine-responsive endoplasmic reticulum-resident ubiquitin-like domain member 1 protein [K14027]
* TUSC3 (115610527): tumor suppressor candidate 3 isoform X1 [K19478]
* MAGT1 (115612665): magnesium transporter protein 1 [K19478]
* MAN1B1 (115616922): endoplasmic reticulum Man9GlcNAc2 1,2-alpha-mannosidase [K23741; EC 3.2.1.209]
* UBXN4 (115608690): UBX domain-containing protein 1/4 [K24348]
* UBXN2A (115609245): UBX domain-containing protein 2A [K24349]
* OSTC (115610769): oligosaccharyltransferase complex subunit OSTC [K26501]
* TMEM258 (115607018): transmembrane protein 258 [K26502]
* KRTCAP2 (115602555): dolichyl-diphosphooligosaccharide--protein glycosyltransferase subunit KCP2 [K28202]

Name of this pathway: Protein processing in endoplasmic reticulum - Strigops habroptila (Kakapo)
KEGG pathway shab04141
Class: Genetic Information Processing > Folding, sorting and degradation

The endoplasmic reticulum (ER) is a subcellular organelle where proteins are folded with the help of lumenal chaperones. Newly synthesized peptides enter the ER via the sec61 pore and are glycosylated. Correctly folded proteins are packaged into transport vesicles that shuttle them to the Golgi complex. Misfolded proteins are retained within the ER lumen in complex with molecular chaperones. Proteins that are terminally misfolded bind to BiP and are directed toward degradation through the proteasome in a process called ER-associated degradation (ERAD). Accumulation of misfolded proteins in the ER causes ER stress and activates a signaling pathway called the unfolded protein response (UPR). In certain severe situations, however, the protective mechanisms activated by the UPR are not sufficient to restore normal ER function and cells die by apoptosis.
